EMBL GEMs Jannaschia aquimarina GSW M26: Pyruvate metabolism
Organism: Jannaschia aquimarina GSW M26
9 reactions and 11 genes.
The model file names no subsystems; reactions are grouped by the subsystem or pathway that their identifiers have in BiGG, VMH, KEGG or MetaCyc, so a group may be only a fragment of its pathway.

1. Acetate kinase, EC 2.7.2.15
   Acetate + ATP <-> Acetyl phosphate + ADP  (cytosol)
   Genes: WP_043919082.1

2. Phosphotransacetylase, EC 2.3.1.8
   Acetyl-CoA + Phosphate <-> Acetyl phosphate + CoA  (cytosol)
   Genes: WP_043919083.1

3. Acetyl-CoA synthetase, EC 6.2.1.1
   Acetate + ATP + CoA -> Acetyl-CoA + AMP + Diphosphate  (cytosol)
   Genes: WP_043920483.1 or WP_043920668.1

4. Aldose reductase (acetol)
   Acetol + H+ + NADPH -> (S)-Propane-1,2-diol + NADP+  (cytosol)

5. D-Lactaldehyde NAD+ oxidoreductase (glutathione-formylating)
   Reduced glutathione + D-Lactaldehyde + NAD+ <-> H+ + (R)-S-Lactoylglutathione + NADH  (cytosol)
   Genes: WP_043919940.1

6. D-lactate dehydrogenase, EC 1.1.1.28
   D-Lactate + NAD+ <-> H+ + NADH + Pyruvate  (cytosol)
   Genes: WP_043917757.1

7. Oxaloacetate decarboxylase, EC 4.1.1.3
   H+ + Oxaloacetate -> CO2 + Pyruvate  (cytosol)
   Genes: WP_043918139.1

8. Alcohol dehydrogenase  reverse rxn  acetaldehyde   ethanol, EC 1.1.1.71
   Acetaldehyde + H+ + NADH -> Ethanol + NAD+  (cytosol)
   Genes: WP_043917398.1 or WP_043917544.1 or WP_043917880.1

9. Alcohol dehydrogenase (ethanol), EC 1.1.1.71
   Ethanol + NAD+ <-> Acetaldehyde + H+ + NADH  (cytosol)
   Genes: WP_043917398.1 or WP_043917544.1 or WP_043917880.1 or WP_043919940.1 or WP_052500901.1